Siroheme biosynthesis in Flavobacterium hercynium

Class: Porphyrin-containing compound metabolism. Proteins placed by automatic annotation (unreviewed entries).

Sub-pathway: sirohydrochlorin from precorrin-2
Step 1 of 1: precorrin-2 dehydrogenase (EC 1.3.1.76). Genes: B0A66_09205 (A0A226HF81)
  precorrin-2 + NAD(+) = sirohydrochlorin + NADH + 2 H(+) [RHEA:15613]
